# Starch and sucrose metabolism - Rhagoletis zephyria (snowberry fruit fly)
KEGG pathway rze00500
Organism: Rhagoletis zephyria (snowberry fruit fly) (Eukaryotes > Animals > Insects > Diptera)
Projected from a reference pathway through KEGG orthologs, so not all of it need apply to this organism.
Class: Metabolism > Carbohydrate metabolism

Glycogen biosynthesis, glucose-1P => glycogen/starch (module M00854, complete in this genome):
Step 1: D-Glucose 1-phosphate => UDP-glucose. UTP + D-Glucose 1-phosphate <=> Diphosphate + UDP-glucose (R00289, EC 2.7.7.9). Catalysed by UTP--glucose-1-phosphate uridylyltransferase: UGP (108378260).
Step 2: UDP-glucose => Amylose. UDP-glucose + Amylose <=> UDP + Amylose (R00292, EC 2.4.1.11). Catalysed by glycogen synthase: GlyS (108376598), 108354170; glycogenin: 108374891, Gyg (108359385).
Step 3: From the substrate of step 1: D-Glucose 1-phosphate => ADP-glucose. Reaction R00948. No gene is listed for this step.
Step 4: ADP-glucose => Amylose. Reaction R02421. No gene is listed for this step.
Step 5: Amylose <=> Starch (R02110, EC 2.4.1.18). Catalysed by 1,4-alpha-glucan branching enzyme: AGBE (108361550), 108375751.

Glycogen degradation, glycogen => glucose-6P (module M00855, complete in this genome):
Step 1: Starch => D-Glucose 1-phosphate. Starch + Orthophosphate <=> Amylose + D-Glucose 1-phosphate (R02111, EC 2.4.1.1). Catalysed by glycogen phosphorylase: 108378363, 108369331; glycogen debranching enzyme: 108367530.
Step 2: D-Glucose 1-phosphate <=> D-Glucose 6-phosphate (R08639, EC 5.4.2.2). Catalysed by phosphoglucomutase: Pgm1 (108367668), 108378890, Pgm2a (108361104).

Further reactions:
- D-Glucose => D-Glucose 6-phosphate. ATP + D-Glucose <=> ADP + D-Glucose 6-phosphate (R00299, EC 2.7.1.1). Catalysed by hexokinase: 108379984, Hex-A (108373742), Hex-C (108374113), 108375754.
- alpha,alpha-Trehalose => D-Glucose. alpha,alpha-Trehalose + H2O <=> 2 D-Glucose (R00010, EC 3.2.1.28). Catalysed by alpha,alpha-trehalase: Treh (108368842).
- D-Glucose 6-phosphate <=> D-Fructose 6-phosphate (R00771, EC 5.3.1.9). Catalysed by glucose-6-phosphate isomerase: Pgi (108368911), 108371432.
- UDP-glucose + D-Glucose 6-phosphate => alpha,alpha'-Trehalose 6-phosphate. UDP-glucose + alpha-D-Glucose 6-phosphate <=> UDP + alpha,alpha'-Trehalose 6-phosphate (R02737, EC 2.4.1.15). Catalysed by trehalose 6-phosphate synthase/phosphatase: Tps1 (108368478).
- alpha,alpha'-Trehalose 6-phosphate => alpha,alpha-Trehalose. alpha,alpha'-Trehalose 6-phosphate + H2O <=> alpha,alpha-Trehalose + Orthophosphate (R02778, EC 3.1.3.12). Catalysed by trehalose 6-phosphate phosphatase: 108368482; trehalose 6-phosphate synthase/phosphatase: Tps1.
- Starch <=> Dextrin + Maltose (R02112, EC 3.2.1.1). Catalysed by alpha-amylase: 108367643, 108380640, Amyrel (108359329).
- Maltose => D-Glucose. Maltose + H2O <=> 2 D-Glucose (R00028, EC 3.2.1.20). Catalysed by alpha-glucosidase: 108366326, 108367888, 108367890, 108378683, 108360373, 108370903, 108362659, Mal-A2 (108362661), 108362662, 108362663, Mal-A1 (108362664), 108362784, 108372679, 108358095.
- Maltodextrin => Maltose. Maltodextrin + H2O <=> Maltose (R11262, EC 3.2.1.1). Catalysed by alpha-amylase: 108367643, 108380640, Amyrel.
- Sucrose => D-Glucose + D-Fructose. Sucrose + H2O <=> D-Fructose + D-Glucose (R00801, EC 3.2.1.20). Catalysed by alpha-glucosidase: 108366326, 108367888, 108367890, 108378683, 108360373, 108370903, 108362659, Mal-A2, 108362662, 108362663, Mal-A1, 108362784, 108372679, 108358095.
- D-Fructose => D-Fructose 6-phosphate. ATP + D-Fructose <=> ADP + D-Fructose 6-phosphate (R00760, EC 2.7.1.1). Catalysed by hexokinase: 108379984, Hex-A, Hex-C, 108375754.

Other genes on the map:
- 108381851: phosphoglucomutase-2-like [K15779; EC 5.4.2.2, 5.4.2.7]

Modules complete in this genome:
- Glycogen degradation, glycogen => glucose-6P (M00855)
- Glycogen biosynthesis, glucose-1P => glycogen/starch (M00854)
